Organism: Burkholderia lata. Proteins placed by automatic annotation (unreviewed entries).

Sub-pathway: dimethylallyl diphosphate from (2E)-4-hydroxy-3-methylbutenyl diphosphate
Step 1 of 1: 4-hydroxy-3-methylbut-2-enyl diphosphate reductase (EC 1.17.7.4). Genes: ispH (Bcep18194_B0106, Q39BD8)
  isopentenyl diphosphate + 2 oxidized [2Fe-2S]-[ferredoxin] + H2O = (2E)-4-hydroxy-3-methylbut-2-enyl diphosphate + 2 reduced [2Fe-2S]-[ferredoxin] + 2 H(+) [RHEA:24488]
  dimethylallyl diphosphate + 2 oxidized [2Fe-2S]-[ferredoxin] + H2O = (2E)-4-hydroxy-3-methylbut-2-enyl diphosphate + 2 reduced [2Fe-2S]-[ferredoxin] + 2 H(+) [RHEA:24825]
Step 1 of 1: 4-hydroxy-3-methylbut-2-enyl diphosphate reductase (EC 1.17.7.4). Genes: ispH (Bcep18194_A5831, Q39DP1)
  dimethylallyl diphosphate + 2 oxidized [2Fe-2S]-[ferredoxin] + H2O = (2E)-4-hydroxy-3-methylbut-2-enyl diphosphate + 2 reduced [2Fe-2S]-[ferredoxin] + 2 H(+) [RHEA:24825]
  isopentenyl diphosphate + 2 oxidized [2Fe-2S]-[ferredoxin] + H2O = (2E)-4-hydroxy-3-methylbut-2-enyl diphosphate + 2 reduced [2Fe-2S]-[ferredoxin] + 2 H(+) [RHEA:24488]

Pathway: dimethylallyl diphosphate biosynthesis (isoprenoid biosynthesis) in Burkholderia lata.
